# N-Glycan biosynthesis - Harpegnathos saltator (Jerdon's jumping ant)
KEGG pathway hst00510
Organism: Harpegnathos saltator (Jerdon's jumping ant) (Eukaryotes > Animals > Insects > Hymenoptera)
The steps and any description are KEGG's general ones. This genome's genes are matched to them by orthology.
Class: Metabolism > Glycan biosynthesis and metabolism

N-glycans or asparagine-linked glycans are major constituents of glycoproteins in eukaryotes. N-glycans are covalently attached to asparagine with the consensus sequence of Asn-X-Ser/Thr by an N-glycosidic bond, GlcNAc b1- Asn. Biosynthesis of N-glycans begins on the cytoplasmic face of the ER membrane with the transferase reaction of UDP-GlcNAc and the lipid-like precursor P-Dol (dolichol phosphate) to generate GlcNAc a1- PP-Dol. After sequential addition of monosaccharides by ALG glycosyltransferases, the N-glycan precursor is attached by the OST (oligosaccharyltransferase) complex to the polypeptide chain that is being synthesized and translocated through the ER membrane. The protein-bound N-glycan precursor is subsequently trimmed, extended, and modified in the ER and Golgi by a complex series of reactions catalyzed by membrane-bound glycosidases and glycosyltransferases. N-glycans thus synthesized are classified into three types: high-mannose type, complex type, and hybrid type. Defects in N-glycan biosynthesis lead to a variety of human diseases known as congenital disorders of glycosylation.

N-glycan precursor trimming (module M00073, complete in this genome)
Step 1: (Glc)3 (GlcNAc)2 (Man)9 (Asn)1 => (Glc)2 (GlcNAc)2 (Man)9 (Asn)1. H2O + G00009 <=> beta-D-Glucose + G00171 (R05979, EC 3.2.1.106). Catalysed by mannosyl-oligosaccharide glucosidase: GCS1 (105189509).
Step 2: (Glc)2 (GlcNAc)2 (Man)9 (Asn)1 => (Glc)1 (GlcNAc)2 (Man)9 (Asn)1. H2O + G00171 <=> D-Glucose + G00010 (R05980, EC 3.2.1.207). Catalysed by mannosyl-oligosaccharide alpha-1,3-glucosidase: GCS2alpha (105183198).
Step 3: (Glc)1 (GlcNAc)2 (Man)9 (Asn)1 => (GlcNAc)2 (Man)9 (Asn)1. H2O + G00010 <=> D-Glucose + G00011 (R05981, EC 3.2.1.207). Catalysed by mannosyl-oligosaccharide alpha-1,3-glucosidase: GCS2alpha.
Step 4: (GlcNAc)2 (Man)9 (Asn)1 => (GlcNAc)2 (Man)8 (Asn)1. H2O + G00011 <=> D-Mannose + G10694 (R06722, EC 3.2.1.209). Catalysed by endoplasmic reticulum Man9GlcNAc2 1,2-alpha-mannosidase: alpha-Man-Ib (105184363).
Step 5: (GlcNAc)2 (Man)8 (Asn)1 => (GlcNAc)2 (Man)5 (Asn)1. G10694 + 3 H2O <=> G00012 + 3 D-Mannose (R12479, EC 3.2.1.113). Catalysed by mannosyl-oligosaccharide alpha-1,2-mannosidase: alpha-Man-Ia (105182725).

N-glycan precursor biosynthesis (module M00055, partly present)
Step 1: Dolichyl phosphate => N-Acetyl-D-glucosaminyldiphosphodolichol. UDP-N-acetyl-alpha-D-glucosamine + Dolichyl phosphate <=> UMP + N-Acetyl-D-glucosaminyldiphosphodolichol (R05969, EC 2.7.8.15). Catalysed by UDP-N-acetylglucosamine--dolichyl-phosphate N-acetylglucosaminephosphotransferase: Alg7 (105190564).
Step 2: N-Acetyl-D-glucosaminyldiphosphodolichol => N,N'-Chitobiosyldiphosphodolichol. UDP-N-acetyl-D-glucosamine + N-Acetyl-D-glucosaminyldiphosphodolichol <=> UDP + N,N'-Chitobiosyldiphosphodolichol (R05970, EC 2.4.1.141). Catalysed by beta-1,4-N-acetylglucosaminyltransferase: Alg13 (105184905).
Step 3: N,N'-Chitobiosyldiphosphodolichol => (GlcNAc)2 (Man)1 (PP-Dol)1. GDP-D-mannose + N,N'-Chitobiosyldiphosphodolichol <=> GDP + G00003 (R05972, EC 2.4.1.142). Catalysed by beta-1,4-mannosyltransferase: 105183269.
Step 4: (GlcNAc)2 (Man)1 (PP-Dol)1 => (GlcNAc)2 (Man)2 (PP-Dol)1. GDP-D-mannose + G00003 <=> GDP + G00004 (R05973, EC 2.4.1.132). Catalysed by alpha-1,3/alpha-1,6-mannosyltransferase: Alg2 (105192054).
Step 5: (GlcNAc)2 (Man)2 (PP-Dol)1 => (GlcNAc)2 (Man)3 (PP-Dol)1. GDP-D-mannose + G00004 <=> GDP + G00005 (R06238, EC 2.4.1.257). Catalysed by alpha-1,3/alpha-1,6-mannosyltransferase: Alg2.
Step 6: (GlcNAc)2 (Man)3 (PP-Dol)1 => (GlcNAc)2 (Man)4 (PP-Dol)1. G00005 + GDP-D-mannose <=> G10526 + GDP (R06127, EC 2.4.1.131). Catalysed by alpha-1,2-mannosyltransferase: Alg11 (105181610).
Step 7: (GlcNAc)2 (Man)4 (PP-Dol)1 => (GlcNAc)2 (Man)5 (PP-Dol)1. G10526 + GDP-D-mannose <=> G00006 + GDP (R06128, EC 2.4.1.131). Catalysed by alpha-1,2-mannosyltransferase: Alg11.
Step 8: (GlcNAc)2 (Man)5 (PP-Dol)1 => (GlcNAc)2 (Man)6 (PP-Dol)1. Dolichyl phosphate D-mannose + G00006 <=> Dolichyl phosphate + G10595 (R06258, EC 2.4.1.258). Catalysed by alpha-1,3-mannosyltransferase: Alg3 (105182205).
Step 9: (GlcNAc)2 (Man)6 (PP-Dol)1 => (GlcNAc)2 (Man)7 (PP-Dol)1. Dolichyl phosphate D-mannose + G10595 <=> Dolichyl phosphate + G10596 (R06259, EC 2.4.1.259). Catalysed by alpha-1,2-mannosyltransferase: Alg9 (105191785).
Step 10: (GlcNAc)2 (Man)7 (PP-Dol)1 => (GlcNAc)2 (Man)8 (PP-Dol)1. Dolichyl phosphate D-mannose + G10596 <=> Dolichyl phosphate + G10597 (R06260, EC 2.4.1.260). Catalysed by alpha-1,6-mannosyltransferase: Alg12 (105191684).
Step 11: (GlcNAc)2 (Man)8 (PP-Dol)1 => (GlcNAc)2 (Man)9 (PP-Dol)1. Dolichyl phosphate D-mannose + G10597 <=> Dolichyl phosphate + G00007 (R06261, EC 2.4.1.261). Catalysed by alpha-1,2-mannosyltransferase: Alg9.
Step 12: From the substrate of step 1: Dolichyl phosphate => Dolichyl beta-D-glucosyl phosphate. UDP-glucose + Dolichyl phosphate <=> UDP + Dolichyl beta-D-glucosyl phosphate (R01005, EC 2.4.1.117). Catalysed by dolichyl-phosphate beta-glucosyltransferase: wol (105189751).
Step 13: Dolichyl beta-D-glucosyl phosphate + (GlcNAc)2 (Man)9 (PP-Dol)1 => (Glc)1 (GlcNAc)2 (Man)9 (PP-Dol)1. Dolichyl D-glucosyl phosphate + G00007 <=> Dolichyl phosphate + G10598 (R06262, EC 2.4.1.267). Catalysed by alpha-1,3-glucosyltransferase: gny (105184276).
Step 14: (Glc)1 (GlcNAc)2 (Man)9 (PP-Dol)1 => (Glc)2 (GlcNAc)2 (Man)9 (PP-Dol)1. Dolichyl D-glucosyl phosphate + G10598 <=> Dolichyl phosphate + G10599 (R06263, EC 2.4.1.265). Catalysed by alpha-1,3-glucosyltransferase: xit (105186694).
Step 15: (Glc)2 (GlcNAc)2 (Man)9 (PP-Dol)1 => (Glc)3 (GlcNAc)2 (Man)9 (PP-Dol)1. Dolichyl D-glucosyl phosphate + G10599 <=> Dolichyl phosphate + G00008 (R06264, EC 2.4.1.256). Catalysed by alpha-1,2-glucosyltransferase: Alg10 (105188845).

N-glycan biosynthesis, complex type (module M00075, partly present)
Step 1: (GlcNAc)3 (Man)5 (Asn)1 => (GlcNAc)3 (Man)3 (Asn)1. G00013 + 2 H2O <=> G00014 + 2 alpha-D-Mannose (R05984, EC 3.2.1.114). Catalysed by alpha-mannosidase II: alpha-Man-IIa (105190974).
Step 2: (GlcNAc)3 (Man)3 (Asn)1 => (GlcNAc)4 (Man)3 (Asn)1. UDP-N-acetyl-D-glucosamine + G00014 <=> UDP + G00015 (R05985, EC 2.4.1.143). Catalysed by alpha-1,6-mannosyl-glycoprotein beta-1,2-N-acetylglucosaminyltransferase: Mgat2 (105187914).
Step 3: (GlcNAc)4 (Man)3 (Asn)1 => (GlcNAc)5 (Man)3 (Asn)1. UDP-N-acetyl-D-glucosamine + G00015 <=> UDP + G00019 (R05986, EC 2.4.1.144). Catalysed by beta-1,4-mannosyl-glycoprotein beta-1,4-N-acetylglucosaminyltransferase: Mgat3 (105190563).
Step 4: From the product of step 2: (GlcNAc)4 (Man)3 (Asn)1 => (GlcNAc)5 (Man)3 (Asn)1. UDP-N-acetyl-D-glucosamine + G00015 <=> UDP + G00020 (R05987, EC 2.4.1.145). Catalysed by alpha-1,3-mannosylglycoprotein beta-1,4-N-acetylglucosaminyltransferase A/B: Mgat4a (105190955).
Step 5: (GlcNAc)5 (Man)3 (Asn)1 => (GlcNAc)6 (Man)3 (Asn)1. Reaction R05991. No gene is listed for this step.
Step 6: (GlcNAc)6 (Man)3 (Asn)1 => (GlcNAc)7 (Man)3 (Asn)1. Reaction R05992. No gene is listed for this step.
Step 7: From the product of step 2: (GlcNAc)4 (Man)3 (Asn)1 => Core fucose. GDP-L-fucose + G00015 <=> GDP + Core fucose (R05988, EC 2.4.1.68). Catalysed by glycoprotein 6-alpha-L-fucosyltransferase: FucT6 (105180734).
Step 8: Core fucose => (Gal)2 (GlcNAc)4 (LFuc)1 (Man)3 (Asn)1. Reaction R05989. No gene is listed for this step.
Step 9: (Gal)2 (GlcNAc)4 (LFuc)1 (Man)3 (Asn)1 => DS 3. Reaction R05990. No gene is listed for this step.

Further reactions
(Glc)3 (GlcNAc)2 (Man)9 (PP-Dol)1 + Protein asparagine => Dolichyl diphosphate + (Glc)3 (GlcNAc)2 (Man)9 (Asn)1. Protein asparagine + G00008 <=> Dolichyl diphosphate + G00009 (R05976, EC 2.4.99.18). Catalysed by dolichyl-diphosphooligosaccharide---protein glycosyltransferase: Stt3B (105182378), Stt3A (105189154); dolichyl-diphosphooligosaccharide---protein glycosyltransferase subunit 1 (ribophorin I): 105188052; dolichyl-diphosphooligosaccharide---protein glycosyltransferase subunit 2 (ribophorin II): OstDelta (105184731); dolichyl-diphosphooligosaccharide---protein glycosyltransferase subunit DAD1/OST2: Dad1 (105185150); dolichyl-diphosphooligosaccharide---protein glycosyltransferase subunit DDOST/WBP1: Ost48 (105187204); dolichyl-diphosphooligosaccharide---protein glycosyltransferase subunit MAGT1/TUSC3: Ostgamma (105190719); oligosaccharyltransferase complex subunit OSTC: 105185924; transmembrane protein 258: kud (109504585).
Dolichol => Dolichyl phosphate. CTP + Dolichol <=> CDP + Dolichyl phosphate (R01018, EC 2.7.1.108). Catalysed by dolichol kinase: Dolk (105183541).
GDP-mannose + Dolichyl phosphate => Dolichyl phosphate D-mannose. GDP-mannose + Dolichyl phosphate <=> GDP + Dolichyl phosphate D-mannose (R01009, EC 2.4.1.83). Catalysed by dolichol-phosphate mannosyltransferase: Dpm1 (105182993); dolichol-phosphate mannosyltransferase subunit 3: Dpm3 (105192519).
(GlcNAc)2 (Man)5 (Asn)1 => (GlcNAc)3 (Man)5 (Asn)1. UDP-N-acetyl-D-glucosamine + G00012 <=> UDP + G00013 (R05983, EC 2.4.1.101). Catalysed by alpha-1,3-mannosyl-glycoprotein beta-1,2-N-acetylglucosaminyltransferase: Mgat1 (105181739).
Dolichyl diphosphate => Dolichyl phosphate. Dolichyl diphosphate + H2O <=> Dolichyl phosphate + Orthophosphate (R01004, EC 3.6.1.43). Catalysed by dolichyldiphosphatase: 105189417.

Interactions and regulation (reference wiring, genes placed by orthology)
Key: -> activation, -| inhibition, => induced expression, =| repressed expression, --- binding, -+- dissociation, ..> indirect effect, -/- lost interaction, ... state change.
alpha-Man-Ib is linked to alpha-Man-Ia (relation type not given)
alpha-Man-Ia is linked to Mgat1 (relation type not given)

Modules complete in this genome
N-glycosylation by oligosaccharyltransferase (M00072)
N-glycan precursor trimming (M00073)
